N(7)-methylguanine-tRNA biosynthesis in Kribbella soli

Class: tRNA modification. Proteins placed by automatic annotation (unreviewed entries).

Member: tRNA (guanine(46)-N(7))-methyltransferase (EC 2.1.1.33). Genes: trmB (E0H45_27350, A0A4R0H8G3)
  guanosine(46) in tRNA + S-adenosyl-L-methionine = N(7)-methylguanosine(46) in tRNA + S-adenosyl-L-homocysteine [RHEA:42708]
